# Xylene degradation - Frigoribacterium sp. NBH87
KEGG pathway frn00622
Organism: Frigoribacterium sp. NBH87 (Prokaryotes > Bacteria > Actinomycetota > Frigoribacterium)
Derived from the reference map by orthology, which does not show that the pathway is active here.
Class: Metabolism > Xenobiotics biodegradation and metabolism

## Reactions
* 4-Methylcatechol => 2-Hydroxy-5-methyl-cis,cis-muconic semialdehyde. 4-Methylcatechol + Oxygen <=> 2-Hydroxy-5-methyl-cis,cis-muconic semialdehyde (R05295, EC 1.13.11.2). Catalysed by catechol 2,3-dioxygenase: F1C15_10700.
* 2,3-Dihydroxytoluene => 2-Hydroxy-6-keto-2,4-heptadienoate. 2,3-Dihydroxytoluene + Oxygen <=> 2-Hydroxy-6-keto-2,4-heptadienoate (R04089, EC 1.13.11.2). Catalysed by catechol 2,3-dioxygenase: F1C15_10700.
